Carbohydrate-active enzymes of one genome, by CAZy family (JGI protein ids).
Glycoside Hydrolases (GH) in 512 proteins; GlycosylTransferases (GT) in 143 proteins; Polysaccharide Lyases (PL) in 41 proteins; Carbohydrate Esterases (CE) in 76 proteins; Auxiliary Activitys (AA) in 157 proteins; Carbohydrate-Binding Modules (CBM) in 159 proteins

GH1
  522003
  130443
  44183
  219333
  645023
  520427
  634110
  299307
GH2
  711644
  97139
  642823
  607477
  273463
  637297
  534418
  721210
  709860
GH3
  677532
  515702
  692584
  491776
  467660
  228022
  95538
  558953
  203380
  132794
  647592
  92119
  709461
  741306
  600370
  593796
  286871
  3263
  574893
  648741
  642963
  463514
  663175
  654648
  317212
  603784
  337352
  85916
  735321
  645050
  608187
  669871
  701212
  103092
  608776
  721985
  610374
GH5
  737626
  623252
  522649
  550837
  596375
  24041
  737672
  681967
  682887
  597465
  670676
  222710
  701045
  594791
  529005
  595714
  671106
  38442
  644747
  537431
  587646
  596841
  705424
  562343
  531866
  638187
  501783
  479628
GH5+CBM1
  584469
GH6
  627720
  647432
  234443
GH7
  706706
  633617
  483231
  498034
  591546
  631223
  698422
GH7+CBM1
  130560
GH10
  645441
  645057
  248255
  691377
  627567
  655604
GH10+CBM1
  478132
GH11
  496501
  509818
  486266
  476246
GH11+CBM1
  569955
GH12
  133364
  446457
  719521
  14824
GH12+GT2
  635681
GH13
  600702
  585542
  588446
  600921
  437283
  290377
  256782
GH13+GH133
  113794
GH15
  182018
GH15+CBM20
  628117
  464308
GH16
  467780
  602139
  477548
  201268
  683337
  713639
  594732
  64380
  638011
  700224
  622322
  491395
  667714
  295133
  640830
  462795
  566432
  597207
  641053
  618932
  627121
  706793
  79166
  629299
  486362
  59319
  634350
  642335
GH17
  633448
  615940
  646480
  609062
  731045
  492306
  489206
  699919
GH18
  498255
  680413
  476723
  90014
  357232
  698084
  637199
  552330
  630519
  730642
  682035
  494842
  582426
  239211
  630112
  637504
  633584
  456776
  737735
  559026
  276560
  158443
  585527
  636700
  665407
  497266
GH18+CBM1
  668544
GH18+CBM18+GH18
  640183
GH20
  581751
  637888
  601167
GH24
  623279
GH25
  704506
  149817
GH27
  711522
  615598
  588178
  721635
  533526
  140962
  646934
  525390
  621737
  476961
GH27+CBM13
  474331
GH27+CBM35
  511762
GH28
  484258
  65880
  632540
  476068
  647246
  475767
  640852
  647027
  636465
  334978
  727011
  241405
  711011
  640250
  647539
  563168
  150547
  623830
  550467
  674903
  199712
  454094
  622874
  644915
GH29
  637471
  738887
  595646
  683820
GH30
  646913
  496950
  616000
GH30+CBM1
  554759
GH31
  597549
  608276
  647805
  480481
  584555
  544155
  629557
  554667
  641578
  698623
  235133
GH32
  510717
  241581
  471242
GH32+CBM38+CBM38+GH32+GH32
  696677
GH33
  596245
GH35
  475739
  729809
  719517
  591066
  719515
  6599
  593316
  689360
  711401
  602757
  642842
  721628
  652224
GH36
  595445
GH37
  576779
  632539
GH38
  116825
  741787
GH39
  540677
  630209
  569565
GH42
  511697
GH43
  740350
  573031
  661414
  681760
  491684
  642540
  552403
  496878
  694111
  11650
  737445
  707721
  720342
  594124
  639226
GH43+CBM35
  742302
  642138
GH43+CBM91
  480525
  495338
  708883
  647983
  599888
  547956
  248629
  711500
  651735
  463372
GH43+CBM91+CBM1
  611313
GH43+CBMnc
  238225
  497276
GH43+GH43
  729977
GH45
  680211
  314040
GH45+CBM1
  12688
GH47
  561140
  737502
  681826
  556896
  130524
  278989
  490620
  158472
  130972
  733075
GH51
  690846
  697600
  608071
  549963
GH53
  269234
  526470
GH54+CBM42
  722675
GH55
  532480
  708556
  629151
  641227
  739899
  666750
  181468
  228869
  4529
  723095
GH63
  346623
GH64
  160577
  647546
  636103
  611730
  610876
GH65
  562408
GH65+CBMnc
  171133
GH71
  116827
  632849
GH71+CBM24+CBM24
  637249
GH72
  661064
  472867
  632471
  38361
  629239
  653983
  613071
GH72+CBM43
  679106
  157547
  95350
GH74
  501942
  657617
GH74+CBM1
  220492
GH75
  610614
GH76
  49532
  632784
  27123
  38441
  675699
  591394
  625625
  487938
  313102
  635504
  235712
  466759
  232402
GH78
  723760
  534802
  236534
  485154
  646548
  610373
  648740
  713708
  635932
  624580
  668607
  642571
  555656
  672354
  89545
  698393
  587075
  138616
  662187
  711669
  647571
GH79
  683416
  499534
  629171
  711299
  721401
  517107
  236316
GH81
  665055
GH88
  689362
  671989
  445256
  630816
GH89
  65704
GH92
  513736
  595364
  698023
  488530
GH93
  174616
  438392
  537599
GH95
  299304
  525771
  646784
GH105
  617699
  22254
  639065
  651151
GH106
  652225
  677143
  731166
GH114
  500709
  588904
  432965
  631802
GH114+CBM1
  163353
GH115
  541426
  647403
  197747
GH125
  273794
  271678
  585588
GH127
  628867
GH128
  33299
  670361
  713859
  494754
  495479
  630567
  619261
  636099
GH130
  494831
GH131
  320195
  675177
GH131+CBM1
  552627
GH132
  419948
  115825
GH135
  741519
  646264
  474467
  246483
  629185
GH146
  487656
GH152
  658740
GH154
  551291
  631948
  600136
GH162
  485187
GH172
  596683
GHnc
  694331
  559992
  531087
  720709
  662676
  679627
  689863
  603769
  570522
  654403
  470830
  707852
  606406
  717923
  173415
  621918
  591722
GT1
  547042
  708466
  152919
  647009
  593256
  676857
  630290
  632770
  167194
  506845
  51293
  518360
  485843
  732713
  728998
  164362
  484116
  735430
GT2
  464066
  731346
  423097
  493912
  176278
  632357
  708299
  670475
  578287
  631596
  637027
  698764
  14890
  115370
  636025
  626254
  70685
  472686
  715181
  500320
  733129
  473975
  496516
GT3
  703654
GT4
  641423
  710085
  634571
  13214
  274979
  643653
  599282
  31162
  496457
  593070
GT8
  594071
  284011
  169076
  164819
  470897
  486839
  644587
GT15
  22332
  727175
  560715
  697429
GT20
  639234
  489578
  627586
GT21
  259996
GT22
  728527
  738057
  601159
  120291
GT24
  151377
GT31
  574261
  472956
  466217
  620160
GT32
  662760
  665216
  703806
  641437
  564303
  647746
  580981
  433481
  214335
  634570
  610697
GT33
  316126
GT34
  633055
  630397
GT35
  319621
GT39
  465251
  292738
  602519
GT41
  227625
GT48
  157331
GT50
  509936
GT57
  610580
  589599
GT58
  6748
GT59
  513716
GT61
  639744
  613384
GT62
  1895
  530474
  174138
GT64
  687991
GT66
  534551
GT69
  647745
  470664
  657878
  498048
  648632
  605763
GT71
  678976
  500014
GT76
  535244
GT90
  604518
  33980
  497867
  687152
  627987
GTnc
  639591
  684821
  694882
  576348
  322903
  152676
  650226
  470629
  104445
  593284
  477275
  602213
  113830
  137970
  731762
  634349
  471721
  596577
  192865
  666212
PL1
  704195
  526845
  672554
  647816
  284499
  534777
  551903
  687709
  635221
  717162
  643606
  631013
  629672
  692629
  629707
  632290
  663794
PL3
  653094
  565707
  424888
  654492
  552247
  558578
  636680
  680196
  692969
  626610
  466388
PL4
  573606
  548057
  601363
  317236
  333136
  559132
PL9
  42469
PL11
  679578
PL20
  593351
PL26
  695748
  591362
PL42
  695715
CE1
  682077
  620103
  475110
  634072
  704626
  619636
CE1+CBM1
  624299
CE3
  630676
  718622
CE4
  480902
  565132
  624578
  686633
  616358
CE5
  496324
  313406
  474247
  712809
  486293
  603041
  485361
  521753
  108774
  637689
  492720
  476073
  496783
  639079
  509391
  526967
  252802
  573853
CE5+CBM1
  569956
CE8
  658052
  710379
  222699
  643893
  675063
  554873
  19707
  535585
CE8+CE8+CE8+CE8
  632091
CE9
  132800
  591917
CE12
  596201
  292581
  499381
  706798
CE15
  463118
  606524
CE16
  632462
  647404
  631242
  134185
  96582
  239937
CEnc
  541253
  572369
  57835
  273990
  537117
  569915
  691316
  713095
  470960
  707952
AA1
  534725
  610589
  670176
  483769
  544112
  553999
  483670
  704813
  580625
  716918
  639604
  637251
  468471
  658778
  474350
  290431
  183390
  621654
  572346
  689628
  648561
  631305
  701533
AA2
  542611
  570672
  524322
  547729
  729372
  306804
  609894
AA3
  711361
  712829
  669303
  646595
  510334
  699224
  611964
  128538
  689749
  636021
  674014
  710866
  29133
  627650
  598800
  661885
  99123
  617588
  712358
  636641
  572647
  685178
  570629
  308215
  631719
  493122
  734346
  213594
  632294
  700802
  653079
  464335
  610641
  241845
  580054
  709989
  542582
  205457
  655069
  685713
  628217
  640569
  297160
  585200
  26876
  585118
  614774
  425603
AA4
  655631
  681512
  494075
  541863
  552960
  631485
  490676
AA5
  700232
  635556
  630174
  312999
  742694
  634062
  554745
  699291
  632266
  672142
  606369
  624576
AA6
  499402
  696241
AA7
  703323
  195532
  646812
AA8
  665375
  95218
  263111
  738060
AA8+AA12
  630902
  653844
AA8+AA3
  16952
  689800
AA8+AA3+CBM1
  12623
AA9
  97175
  641833
  551078
  246608
  563567
  492224
  675175
  495459
  690443
  637784
  480211
  472447
  737192
  665032
  653315
  481068
  544222
  628592
  546598
  353272
AA9+CBM1
  422801
  730767
  709417
  474565
AA11
  493684
  254707
  583088
AA11+CBM18
  466068
  51313
AA12
  639310
  543712
  702837
  643028
  44180
AA14
  719509
AA16
  217711
  730541
  640595
  491320
CBM1
  631117
  247861
  492241
  84523
  674716
CBM1+GH43+CBM91
  544141
CBM1+GH5
  675178
  560920
  515763
  642530
  352185
  253714
CBM1+GH6
  690447
CBM1+GH62
  544640
CBM1+PL3
  635913
CBM18
  736786
  567771
  652007
  20403
CBM18+CBM18
  263189
  75395
  583998
CBM18+CBM18+AA5
  478447
CBM18+CBM18+CBM18
  497263
CBM18+CBM18+CBM18+CBM18
  435555
  556241
  652652
CBM18+CBM18+CBM18+CBM18+CBM18
  529750
CBM18+CBM18+CBM18+CBM18+CBM18+CBM18+CBM18
  594595
CBM18+CBM18+CBM18+CE4
  352618
  271585
CBM18+CBM18+GH18
  716070
  496740
  560469
  728087
  496398
  706582
CBM18+CE4+CBM18
  629693
CBM18+CE4+CBM18+CBM18+CBM18
  582996
CBM18+GH16
  49517
CBM18+GH18
  99703
  498269
CBM21
  82662
CBM21+GH13
  136955
CBM32+AA5
  466892
CBM35+CBM35+GH26+CBM1
  616562
CBM38+GH32
  607615
CBM48
  667610
CBM48+GH13
  630189
CBM50
  702446
  682828
  311570
  582696
  708661
  136849
  709932
  641602
  580772
  582865
  687587
CBM50+CBM18
  665513
  499618
CBM50+CBM18+CBM18+CBM18
  673760
CBM50+CBM18+GH18
  497019
  497324
CBM50+CBM50
  488420
  457370
  681612
  690830
  669215
  703570
CBM50+CBM50+CBM18+GH18
  710219
  565392
  643348
  740702
CBM50+CBM50+CBM18+GH18+CBM24
  711417
CBM50+CBM50+CBM50
  585206
  716055
CBM50+CBM50+CBM50+CBM50
  29479
  737588
  711414
  529491
  676367
CBM50+CBM50+CBM50+CBM50+CBM50
  706408
CBM50+CBM50+CBM50+CBM50+CBM50+CBM50
  698077
CBM50+CBM50+CBM50+CBM50+CBM50+GHnc
  648166
CBM50+CBM50+GHnc
  590268
CBM50+GH18
  693383
CBM63
  271239
  515033
CBM87+CE18
  731797
  274862
  462264
  717121
  530380
  583499
CBM96
  682816
CBMnc
  718140
  549032

Together, these records describe Leptodontidium sp. MPI-SDFR-AT-0119 (Lepor2).